# LOC104218310 targets

Organism: Nicotiana sylvestris
Source: PlantRegMap

Genes with the motif in their promoter (684):
LOC104210093, LOC104210156, LOC104210310, LOC104210344, LOC104210346, LOC104210423, LOC104210448, LOC104210451, LOC104210497, LOC104210499, LOC104210539, LOC104210573, LOC104210594, LOC104210615, LOC104210785, LOC104210856, LOC104210880, LOC104210936, LOC104210988, LOC104211009, LOC104211050, LOC104211066, LOC104211102, LOC104211135, LOC104211225,
LOC104211247, LOC104211323, LOC104211387, LOC104211473, LOC104211557, LOC104211721, LOC104211748, LOC104211767, LOC104211878, LOC104211957, LOC104211967, LOC104211968, LOC104212045, LOC104212181, LOC104212255, LOC104212306, LOC104212431, LOC104212465, LOC104212505, LOC104212542, LOC104212593, LOC104212647, LOC104212716, LOC104212742, LOC104212759,
LOC104212789, LOC104212941, LOC104213020, LOC104213049, LOC104213050, LOC104213122, LOC104213127, LOC104213188, LOC104213251, LOC104213368, LOC104213378, LOC104213398, LOC104213469, LOC104213645, LOC104213659, LOC104213727, LOC104213770, LOC104213807, LOC104213932, LOC104213972, LOC104214050, LOC104214203, LOC104214212, LOC104214218, LOC104214373,
LOC104214465, LOC104214468, LOC104214635, LOC104214664, LOC104214666, LOC104214880, LOC104214943, LOC104215073, LOC104215124, LOC104215125, LOC104215150, LOC104215190, LOC104215240, LOC104215272, LOC104215279, LOC104215290, LOC104215480, LOC104215511, LOC104215654, LOC104215663, LOC104215684, LOC104215809, LOC104215880, LOC104215902, LOC104216005,
LOC104216140, LOC104216184, LOC104216209, LOC104216294, LOC104216451, LOC104216532, LOC104216589, LOC104216612, LOC104216674, LOC104216698, LOC104216764, LOC104216788, LOC104216795, LOC104216796, LOC104216803, LOC104216943, LOC104216966, LOC104217063, LOC104217069, LOC104217134, LOC104217363, LOC104217396, LOC104217403, LOC104217449, LOC104217478,
LOC104217515, LOC104217556, LOC104217595, LOC104217683, LOC104217766, LOC104217817, LOC104217961, LOC104217967, LOC104217989, LOC104218000, LOC104218025, LOC104218106, LOC104218176, LOC104218212, LOC104218264, LOC104218294, LOC104218390, LOC104218625, LOC104218631, LOC104218652, LOC104218659, LOC104218742, LOC104218794, LOC104218847, LOC104218969,
LOC104219050, LOC104219106, LOC104219110, LOC104219125, LOC104219132, LOC104219264, LOC104219483, LOC104219513, LOC104219541, LOC104219581, LOC104219590, LOC104219635, LOC104219645, LOC104219675, LOC104219715, LOC104219981, LOC104219991, LOC104219993, LOC104220018, LOC104220019, LOC104220107, LOC104220143, LOC104220241, LOC104220285, LOC104220388,
LOC104220407, LOC104220453, LOC104220524, LOC104220539, LOC104220555, LOC104220633, LOC104220643, LOC104220692, LOC104220825, LOC104220855, LOC104220872, LOC104220945, LOC104220980, LOC104220981, LOC104221013, LOC104221104, LOC104221142, LOC104221253, LOC104221261, LOC104221265, LOC104221285, LOC104221331, LOC104221336, LOC104221415, LOC104221539,
LOC104221572, LOC104221620, LOC104221644, LOC104221676, LOC104221838, LOC104221848, LOC104221852, LOC104221876, LOC104221897, LOC104221959, LOC104221980, LOC104222140, LOC104222204, LOC104222281, LOC104222326, LOC104222364, LOC104222370, LOC104222376, LOC104222540, LOC104222595, LOC104222600, LOC104222638, LOC104222684, LOC104222838, LOC104222887,
LOC104222933, LOC104222934, LOC104222955, LOC104223053, LOC104223103, LOC104223207, LOC104223229, LOC104223254, LOC104223255, LOC104223302, LOC104223528, LOC104223551, LOC104223560, LOC104223724, LOC104223838, LOC104223861, LOC104223916, LOC104223969, LOC104224026, LOC104224109, LOC104224150, LOC104224193, LOC104224251, LOC104224296, LOC104224354,
LOC104224447, LOC104224464, LOC104224503, LOC104224647, LOC104224658, LOC104224802, LOC104224845, LOC104224926, LOC104225010, LOC104225131, LOC104225134, LOC104225147, LOC104225210, LOC104225315, LOC104225397, LOC104225443, LOC104225515, LOC104225668, LOC104225670, LOC104225744, LOC104225819, LOC104225863, LOC104225873, LOC104226220, LOC104226229,
LOC104226250, LOC104226254, LOC104226345, LOC104226371, LOC104226519, LOC104226540, LOC104226665, LOC104226681, LOC104226717, LOC104226875, LOC104226888, LOC104226950, LOC104227059, LOC104227062, LOC104227091, LOC104227268, LOC104227295, LOC104227337, LOC104227346, LOC104227400, LOC104227483, LOC104227517, LOC104227681, LOC104227723, LOC104227727,
LOC104227774, LOC104227789, LOC104227853, LOC104227855, LOC104227859, LOC104227882, LOC104227922, LOC104227963, LOC104228033, LOC104228081, LOC104228094, LOC104228164, LOC104228348, LOC104228379, LOC104228560, LOC104228806, LOC104228886, LOC104228946, LOC104228949, LOC104228970, LOC104229061, LOC104229232, LOC104229340, LOC104229411, LOC104229481,
LOC104229553, LOC104229568, LOC104229721, LOC104229732, LOC104229775, LOC104229811, LOC104229831, LOC104229833, LOC104229908, LOC104229994, LOC104230059, LOC104230182, LOC104230194, LOC104230251, LOC104230342, LOC104230418, LOC104230479, LOC104230505, LOC104230520, LOC104230556, LOC104230567, LOC104230615, LOC104230622, LOC104230637, LOC104230784,
LOC104230823, LOC104230838, LOC104230852, LOC104230881, LOC104230973, LOC104230989, LOC104231052, LOC104231092, LOC104231120, LOC104231261, LOC104231322, LOC104231336, LOC104231498, LOC104231561, LOC104231564, LOC104231647, LOC104231648, LOC104231708, LOC104231832, LOC104231911, LOC104231947, LOC104231982, LOC104232363, LOC104232373, LOC104232400,
LOC104232454, LOC104232514, LOC104232550, LOC104232588, LOC104232656, LOC104232685, LOC104232713, LOC104232714, LOC104232797, LOC104232814, LOC104232816, LOC104232869, LOC104232940, LOC104232979, LOC104233088, LOC104233124, LOC104233255, LOC104233353, LOC104233377, LOC104233388, LOC104233407, LOC104233497, LOC104233526, LOC104233551, LOC104233570,
LOC104233597, LOC104233634, LOC104233724, LOC104233755, LOC104233804, LOC104233854, LOC104233976, LOC104234035, LOC104234105, LOC104234160, LOC104234201, LOC104234213, LOC104234214, LOC104234350, LOC104234389, LOC104234410, LOC104234428, LOC104234437, LOC104234506, LOC104234606, LOC104234628, LOC104234663, LOC104234672, LOC104234683, LOC104234793,
LOC104234882, LOC104234971, LOC104235033, LOC104235101, LOC104235114, LOC104235194, LOC104235209, LOC104235222, LOC104235288, LOC104235294, LOC104235302, LOC104235373, LOC104235480, LOC104235593, LOC104235604, LOC104235620, LOC104235637, LOC104235767, LOC104235774, LOC104235779, LOC104235877, LOC104235976, LOC104235980, LOC104236007, LOC104236106,
LOC104236262, LOC104236284, LOC104236301, LOC104236319, LOC104236500, LOC104236542, LOC104236570, LOC104236697, LOC104236760, LOC104236885, LOC104236988, LOC104237008, LOC104237028, LOC104237093, LOC104237099, LOC104237206, LOC104237215, LOC104237256, LOC104237294, LOC104237303, LOC104237343, LOC104237369, LOC104237422, LOC104237466, LOC104237542,
LOC104237585, LOC104237591, LOC104237637, LOC104237776, LOC104237873, LOC104237985, LOC104238014, LOC104238070, LOC104238074, LOC104238194, LOC104238253, LOC104238336, LOC104238476, LOC104238486, LOC104238516, LOC104238574, LOC104238630, LOC104238681, LOC104238702, LOC104238708, LOC104238725, LOC104238759, LOC104238765, LOC104238852, LOC104238872,
LOC104238887, LOC104238899, LOC104238938, LOC104238947, LOC104239026, LOC104239168, LOC104239181, LOC104239192, LOC104239234, LOC104239241, LOC104239270, LOC104239435, LOC104239543, LOC104239556, LOC104239564, LOC104239657, LOC104239658, LOC104239670, LOC104239899, LOC104239915, LOC104240063, LOC104240167, LOC104240221, LOC104240228, LOC104240245,
LOC104240246, LOC104240449, LOC104240471, LOC104240482, LOC104240488, LOC104240596, LOC104240614, LOC104240635, LOC104240652, LOC104240678, LOC104240717, LOC104240855, LOC104240876, LOC104240971, LOC104241230, LOC104241249, LOC104241272, LOC104241285, LOC104241359, LOC104241373, LOC104241394, LOC104241517, LOC104241540, LOC104241654, LOC104241689,
LOC104241969, LOC104242111, LOC104242167, LOC104242178, LOC104242209, LOC104242213, LOC104242231, LOC104242266, LOC104242314, LOC104242535, LOC104242552, LOC104242617, LOC104242635, LOC104242788, LOC104242815, LOC104242822, LOC104242866, LOC104243089, LOC104243325, LOC104243396, LOC104243640, LOC104243656, LOC104243660, LOC104243929, LOC104243930,
LOC104244053, LOC104244119, LOC104244122, LOC104244328, LOC104244449, LOC104244456, LOC104244462, LOC104244528, LOC104244596, LOC104244637, LOC104244692, LOC104244858, LOC104244923, LOC104245085, LOC104245179, LOC104245205, LOC104245253, LOC104245540, LOC104245566, LOC104245687, LOC104245688, LOC104245779, LOC104245866, LOC104245914, LOC104245974,
LOC104246208, LOC104246336, LOC104246366, LOC104246375, LOC104246376, LOC104246398, LOC104246511, LOC104246551, LOC104246613, LOC104246649, LOC104246671, LOC104246719, LOC104246725, LOC104246728, LOC104246872, LOC104247221, LOC104247241, LOC104247379, LOC104247382, LOC104247394, LOC104247403, LOC104247463, LOC104247577, LOC104247611, LOC104247657,
LOC104247679, LOC104247687, LOC104247736, LOC104247783, LOC104247893, LOC104247961, LOC104247990, LOC104248022, LOC104248135, LOC104248181, LOC104248279, LOC104248311, LOC104248325, LOC104248506, LOC104248507, LOC104248750, LOC104248804, LOC104248944, LOC104249001, LOC104249014, LOC104249059, LOC104249089, LOC104249093, LOC104249123, LOC104249140,
LOC104249226, LOC104249228, LOC104249297, LOC104249305, LOC104249380, LOC104249427, LOC104249450, LOC104249466, LOC104249577, LOC104249698, LOC104249699, LOC104249722, LOC104249726, LOC104249733, LOC104249734, LOC104249784, LOC104249786, LOC104249929, LOC104249971, LOC104250094, LOC104250102, LOC104250103, LOC104250187, LOC104250188, LOC104250189,
LOC104250201, TRNAK-UUU, TRNAL-AAG, TRNAL-UAA, TRNAQ-UUG, TRNAS-GCU, TRNAW-CCA, trnM, trnV
